# Protein modification > lipidation > glycophosphatidylinositol (GPI) anchor addition > GPI transamidase complex > component PIG-S

Organism: Davidia involucrata
Source: MapMan bin assignment (PLAZA 5.0)

Genes assigned to this bin (2):
- Dinv19184
- Dinv12662

Identifier: 18.3.4.2.2
Parent bin: Protein modification > lipidation > glycophosphatidylinositol (GPI) anchor addition > GPI transamidase complex
